# Carbon fixation in photosynthetic organisms - Candidatus Improbicoccus pseudotrichonymphae
KEGG pathway ips00710
Organism: Candidatus Improbicoccus pseudotrichonymphae (Prokaryotes > Bacteria > Clostridia > Improbicoccus)
Derived from the reference map by orthology, which does not show that the pathway is active here.
Class: Metabolism > Energy metabolism

Reductive pentose phosphate cycle (Calvin cycle) (module M00165, partly present):
(1) CO2 + D-Ribulose 1,5-bisphosphate => 3-Phospho-D-glycerate. Reaction R00024. No gene is listed for this step.
(2) 3-Phospho-D-glycerate => 3-Phospho-D-glyceroyl phosphate. ATP + 3-Phospho-D-glycerate <=> ADP + 3-Phospho-D-glyceroyl phosphate (R01512, EC 2.7.2.3). Catalysed by phosphoglycerate kinase: CfP315_0091.
(3) 3-Phospho-D-glyceroyl phosphate => D-Glyceraldehyde 3-phosphate. Reaction R01061 or R01063. No gene is listed for this step.
(4) D-Glyceraldehyde 3-phosphate <=> Glycerone phosphate (R01015, EC 5.3.1.1). Catalysed by triosephosphate isomerase (TIM): CfP315_0499.
(5) D-Glyceraldehyde 3-phosphate + Glycerone phosphate => D-Fructose 1,6-bisphosphate. D-Fructose 1,6-bisphosphate <=> Glycerone phosphate + D-Glyceraldehyde 3-phosphate (R01068, EC 4.1.2.13). Catalysed by fructose-bisphosphate aldolase, class II: CfP315_0408.
(6) D-Fructose 1,6-bisphosphate => D-Fructose 6-phosphate. Reaction R00762. No gene is listed for this step.
(7) D-Fructose 6-phosphate + D-Glyceraldehyde 3-phosphate <=> D-Erythrose 4-phosphate + D-Xylulose 5-phosphate (R01067, EC 2.2.1.1). Catalysed by transketolase: CfP315_0830, CfP315_0850.
(8) D-Erythrose 4-phosphate + Glycerone phosphate => Sedoheptulose 1,7-bisphosphate. Sedoheptulose 1,7-bisphosphate <=> Glycerone phosphate + D-Erythrose 4-phosphate (R01829, EC 4.1.2.13). Catalysed by fructose-bisphosphate aldolase, class II: CfP315_0408.
(9) From the product of step 7: D-Erythrose 4-phosphate + D-Fructose 6-phosphate => Sedoheptulose 7-phosphate + D-Glyceraldehyde 3-phosphate. Reaction R08575. No gene is listed for this step.
(10) From the product of step 8: Sedoheptulose 1,7-bisphosphate => Sedoheptulose 7-phosphate. Reaction R01845. No gene is listed for this step.
(11) Sedoheptulose 7-phosphate + D-Glyceraldehyde 3-phosphate <=> D-Ribose 5-phosphate + D-Xylulose 5-phosphate (R01641, EC 2.2.1.1). Catalysed by transketolase: CfP315_0830, CfP315_0850.
(12) D-Ribose 5-phosphate <=> D-Ribulose 5-phosphate (R01056, EC 5.3.1.6). Catalysed by ribose 5-phosphate isomerase B: CfP315_0579.
(13) From the product of step 11: D-Xylulose 5-phosphate => D-Ribulose 5-phosphate. D-Ribulose 5-phosphate <=> D-Xylulose 5-phosphate (R01529, EC 5.1.3.1). Catalysed by ribulose-phosphate 3-epimerase: CfP315_0912.
(14) D-Ribulose 5-phosphate => D-Ribulose 1,5-bisphosphate. Reaction R01523. No gene is listed for this step.

Further reactions:
- Pyruvate => Phosphoenolpyruvate. ATP + Pyruvate + Orthophosphate <=> AMP + Phosphoenolpyruvate + Diphosphate (R00206, EC 2.7.9.1). Catalysed by pyruvate, orthophosphate dikinase: CfP315_0454.
